Free fatty acid receptors

Organism: Sus scrofa
Source: Reactome R-SSC-444209

Inferred computationally, by protein orthology, from the curated human pathway; names of forms and residue numbers follow that pathway's proteins.

Evidence (PubMed): 17052194, 19630535, 15684720

Part of: Class A/1 (Rhodopsin-like receptors)

Steps (the source gives no order):

(1) Receptor FFAR2 binds carboxylates
Inputs: FFAR2 ligands [extracellular region] + FFAR2 [plasma membrane]
Outputs: FFAR2:FFAR2 ligands [plasma membrane]
Where:
  FFAR2 ligands = any of CH3COO-, C2H5COO-, BUT, Valerate, HXA, HCOOH
  CH3COO- = acetic acid
  C2H5COO- = propionic acid
  BUT = butyrate
  HXA = hexanoate
  HCOOH = formate
  FFAR2:FFAR2 ligands = complex of FFAR2 ligands, FFAR2
Evidence (PubMed): 12496283

(2) Receptor FFAR3 binds carboxylates
Inputs: FFAR3 ligands [extracellular region] + FFAR1 [plasma membrane]
Outputs: FFAR3:FFAR3 ligands [plasma membrane]
Where:
  FFAR3 ligands = any of BUT, C2H5COO-, Valerate, CH3COO-, HCOOH
  FFAR3:FFAR3 ligands = complex of FFAR3 ligands, FFAR1
Evidence (PubMed): 12496283

(3) GPR31 is a receptor for 12(S)-HETE
Inputs: GPR31 [plasma membrane] + 12(S)-HETE [extracellular region]
Outputs: GPR31:12(S)-HETE [plasma membrane]
Where:
  GPR31:12(S)-HETE = complex of GPR31, 12(S)-HETE
Evidence (PubMed): 21712392

Members (3): FFAR1, FFAR2, GPR31